Organism: Drechslerella stenobrocha 248. Proteins placed by automatic annotation (unreviewed entries).

Sub-pathway: allantoate from (S)-allantoin
Step 1 of 1: allantoinase (EC 3.5.2.5). Genes: DRE_01002 (W7HYB9)
  (S)-allantoin + H2O = allantoate + H(+) [RHEA:17029]

Pathway: (S)-allantoin degradation (nitrogen metabolism) in Drechslerella stenobrocha 248.
